Glutathione metabolism in Erinaceus europaeus

Class: Sulfur metabolism. Proteins placed by automatic annotation (unreviewed entries).

Member: gamma-glutamyltransferase (EC 2.3.2.2); glutathione gamma-glutamate hydrolase (EC 3.4.19.13). Genes: GGT1 (A0A1S3AEI5)
  an N-terminal (5-L-glutamyl)-[peptide] + an alpha-amino acid = 5-L-glutamyl amino acid + an N-terminal L-alpha-aminoacyl-[peptide] [RHEA:23904]
  glutathione + H2O = L-cysteinylglycine + L-glutamate [RHEA:28807]
  an S-substituted glutathione + H2O = an S-substituted L-cysteinylglycine + L-glutamate [RHEA:59468]
Member: glutathione gamma-glutamate hydrolase (EC 3.4.19.13); gamma-glutamyltransferase (EC 2.3.2.2). Genes: GGT7 (A0A1S2ZPW1)
  glutathione + H2O = L-cysteinylglycine + L-glutamate [RHEA:28807]
  an S-substituted glutathione + H2O = an S-substituted L-cysteinylglycine + L-glutamate [RHEA:59468]
  an N-terminal (5-L-glutamyl)-[peptide] + an alpha-amino acid = 5-L-glutamyl amino acid + an N-terminal L-alpha-aminoacyl-[peptide] [RHEA:23904]
Member: glutathione gamma-glutamate hydrolase (EC 3.4.19.13); gamma-glutamyltransferase (EC 2.3.2.2). Genes: GGT1 (A0A1S3WPL8)
  an S-substituted glutathione + H2O = an S-substituted L-cysteinylglycine + L-glutamate [RHEA:59468]
  glutathione + H2O = L-cysteinylglycine + L-glutamate [RHEA:28807]
  an N-terminal (5-L-glutamyl)-[peptide] + an alpha-amino acid = 5-L-glutamyl amino acid + an N-terminal L-alpha-aminoacyl-[peptide] [RHEA:23904]
